Transferases: glycosyltransferases (EC 2.4) in the metabolic network rhea_SALTY of Salmonella typhimurium (strain LT2 / SGSC1412 / ATCC 700720)

- nicotinate-nucleotide--dimethylbenzimidazole phosphoribosyltransferase: nicotinate beta-D-ribonucleotide + 5,6-dimethylbenzimidazole <=> alpha-ribazole 5'-phosphate + H(+) + nicotinate [generic compartment 1]. Genes: cobT. EC 2.4.2.21
- purine-nucleoside phosphorylase: alpha-D-ribose 1-phosphate + hypoxanthine <=> inosine + phosphate [generic compartment 1]. Genes: deoD or yaiE. EC 2.4.2.1
- purine-nucleoside phosphorylase: alpha-D-ribose 1-phosphate + adenine <=> adenosine + phosphate [generic compartment 1]. Genes: deoD or yaiE. EC 2.4.2.1
- GMP + diphosphate <=> 5-phospho-alpha-D-ribose 1-diphosphate + guanine [generic compartment 1]. Genes: hpt or gpt. EC 2.4.2.8, 2.4.2.22
- hypoxanthine phosphoribosyltransferase: IMP + diphosphate <=> 5-phospho-alpha-D-ribose 1-diphosphate + hypoxanthine [generic compartment 1]. Genes: hpt or gpt. EC 2.4.2.8
- lipid-A-disaccharide synthase: UDP + lipid A disaccharide (E. coli) + H(+) <=> UDP-2-N,3-O-bis[(3R)-3-hydroxytetradecanoyl]-alpha-D-glucosamine + 2-N,3-O-bis[(3R)-3-hydroxytetradecanoyl]-alpha-D-glucosaminyl 1-phosphate [generic compartment 1]. Genes: lpxB. EC 2.4.1.182
- purine-nucleoside phosphorylase: 2-deoxy-alpha-D-ribose 1-phosphate + adenine <=> 2'-deoxyadenosine + phosphate [generic compartment 1]. Genes: deoD. EC 2.4.2.1
- purine-nucleoside phosphorylase: alpha-D-ribose 1-phosphate + guanine <=> guanosine + phosphate [generic compartment 1]. Genes: deoD or yaiE. EC 2.4.2.1
- purine-nucleoside phosphorylase: 2-deoxy-alpha-D-ribose 1-phosphate + guanine <=> 2'-deoxyguanosine + phosphate [generic compartment 1]. Genes: deoD. EC 2.4.2.1
- purine-nucleoside phosphorylase: 2-deoxy-alpha-D-ribose 1-phosphate + hypoxanthine <=> 2'-deoxyinosine + phosphate [generic compartment 1]. Genes: deoD. EC 2.4.2.1
- triphosphoribosyl-dephospho-CoA synthase: 3'-dephospho-CoA + ATP <=> adenine + 2'-(5''-triphospho-alpha-D-ribosyl)-3'-dephospho-CoA [generic compartment 1]. Genes: citG2 or citG. EC 2.4.2.52
- ATP phosphoribosyltransferase: diphosphate + 1-(5-phospho-beta-D-ribosyl)-ATP <=> 5-phospho-alpha-D-ribose 1-diphosphate + ATP [generic compartment 1]. Genes: hisG. EC 2.4.2.17
- starch synthase: [(1->4)-alpha-D-glucosyl](n) + ADP-alpha-D-glucose <=> [(1->4)-alpha-D-glucosyl](n+1) + ADP [generic compartment 1]. Genes: glgA. EC 2.4.1.21
- purine-nucleoside phosphorylase: alpha-D-ribose 1-phosphate + a purine nucleobase <=> a purine D-ribonucleoside + phosphate [generic compartment 1]. Genes: deoD or yaiE. EC 2.4.2.1
- cellulose synthase (UDP-forming): [(1->4)-beta-D-glucosyl](n) + UDP-alpha-D-glucose <=> [(1->4)-beta-D-glucosyl](n+1) + UDP [generic compartment 1]. Genes: yhjO. EC 2.4.1.12
- peptidoglycan glycosyltransferase: [GlcNAc-(1->4)-Mur2Ac(oyl-L-Ala-gamma-D-Glu-L-Lys-D-Ala-D-Ala)](n)-di-trans,octa-cis-undecaprenyl diphosphate + beta-D-GlcNAc-(1->4)-Mur2Ac(oyl-L-Ala-gamma-D-Glu-L-Lys-D-Ala-D-Ala)-di-trans,octa-cis-undecaprenyl diphosphate <=> [GlcNAc-(1->4)-Mur2Ac(oyl-L-Ala-gamma-D-Glu-L-Lys-D-Ala-D-Ala)](n+1)-di-trans,octa-cis-undecaprenyl diphosphate + di-trans,octa-cis-undecaprenyl diphosphate [generic compartment 1]. Genes: mtgA. EC 2.4.99.28
- tRNA-guanosine(34) preQ1 transglycosylase: guanosine(34) in tRNA + 7-aminomethyl-7-carbaguanine <=> 7-aminomethyl-7-carbaguanosine(34) in tRNA + guanine [generic compartment 1]. Genes: tgt. EC 2.4.2.29
- S-adenosylmethionine:tRNA ribosyltransferase-isomerase: 7-aminomethyl-7-carbaguanosine(34) in tRNA + S-adenosyl-L-methionine <=> epoxyqueuosine(34) in tRNA + adenine + L-methionine [generic compartment 1]. Genes: queA. EC 2.4.99.17
- purine-nucleoside phosphorylase: 2-deoxy-alpha-D-ribose 1-phosphate + a purine nucleobase <=> a purine 2'-deoxy-D-ribonucleoside + phosphate [generic compartment 1]. Genes: deoD. EC 2.4.2.1
- nicotinate-nucleotide diphosphorylase (carboxylating): nicotinate beta-D-ribonucleotide + diphosphate + CO2 <=> 5-phospho-alpha-D-ribose 1-diphosphate + 2 H(+) + quinolinate [generic compartment 1]. Genes: nadC. EC 2.4.2.19
- orotate phosphoribosyltransferase: orotidine 5'-phosphate + diphosphate <=> 5-phospho-alpha-D-ribose 1-diphosphate + orotate [generic compartment 1]. Genes: pyrE. EC 2.4.2.10
- purine-nucleoside phosphorylase: alpha-D-ribose 1-phosphate + xanthine <=> xanthosine + phosphate [generic compartment 1]. Genes: yaiE. EC 2.4.2.1
- pyrimidine-nucleoside phosphorylase: alpha-D-ribose 1-phosphate + cytosine <=> cytidine + phosphate [generic compartment 1]. Genes: yaiE. EC 2.4.2.2
- xanthine phosphoribosyltransferase: XMP + diphosphate <=> 5-phospho-alpha-D-ribose 1-diphosphate + xanthine [generic compartment 1]. Genes: gpt. EC 2.4.2.22
- adenine phosphoribosyltransferase: diphosphate + AMP <=> 5-phospho-alpha-D-ribose 1-diphosphate + adenine [generic compartment 1]. Genes: apt. EC 2.4.2.7
- anthranilate phosphoribosyltransferase: diphosphate + N-(5-phospho-beta-D-ribosyl)anthranilate <=> 5-phospho-alpha-D-ribose 1-diphosphate + anthranilate [generic compartment 1]. Genes: trpD. EC 2.4.2.18
- CDP-abequose:alpha-D-Man-(1->4)-alpha-L-Rha-(1->3)-alpha-D-Gal-PP-Und alpha-1,3-abequosyltransferase: CDP + alpha-D-Abe-(1->3)-alpha-D-Man-(1->4)-alpha-L-Rha-(1->3)-alpha-D-Gal-di-trans,octa-cis-undecaprenyl diphosphate + H(+) <=> alpha-D-Man-(1->4)-alpha-L-Rha-(1->3)-alpha-D-Gal-di-trans,octa-cis-undecaprenyl diphosphate + CDP-alpha-D-abequose [generic compartment 1]. Genes: rfbV. EC 2.4.1.60
- undecaprenyl-phosphate 4-deoxy-4-formamido-L-arabinose transferase: UDP + 4-deoxy-4-formamido-alpha-L-arabinopyranosyl di-trans,octa-cis-undecaprenyl phosphate <=> di-trans,octa-cis-undecaprenyl phosphate + UDP-4-deoxy-4-formamido-beta-L-arabinose [generic compartment 1]. Genes: pmrF. EC 2.4.2.53
- TDP-N-acetylfucosamine:lipid II N-acetylfucosaminyltransferase: alpha-D-FucNAc4-(1->4)-beta-D-ManNAcA-(1->4)-D-GlcNAc-undecaprenyl diphosphate + dTDP + H(+) <=> dTDP-4-acetamido-4,6-dideoxy-alpha-D-galactose + beta-D-ManNAcA-(1->4)-alpha-D-GlcNAc-di-trans,octa-cis-undecaprenyl diphosphate [generic compartment 1]. Genes: STM3927. EC 2.4.1.325
- uridine + phosphate <=> alpha-D-ribose 1-phosphate + uracil [generic compartment 1]. Genes: yaiE or udp. EC 2.4.2.2, 2.4.2.3
- 2-deoxy-alpha-D-ribose 1-phosphate + thymine <=> thymidine + phosphate [generic compartment 1]. Genes: yaiE or deoA. EC 2.4.2.4, 2.4.2.2
- dTDP-Rha:alpha-D-Gal-diphosphoundecaprenol alpha-1,3-rhamnosyltransferase: dTDP-beta-L-rhamnose + alpha-D-galactosyl-di-trans,octa-cis-undecaprenyl diphosphate <=> dTDP + H(+) + alpha-L-rhamnosyl-(1->3)-alpha-D-galactosyl-1-diphospho-di-trans,octa-cis-undecaprenol [generic compartment 1]. Genes: rfbN. EC 2.4.1.377
- GDP-mannose:alpha-L-Rha-(1->3)-alpha-D-Gal-PP-Und alpha-1,4-mannosyltransferase: GDP + alpha-D-Man-(1->4)-alpha-L-Rha-(1->3)-alpha-D-Gal-di-trans,octa-cis-undecaprenyl diphosphate + H(+) <=> GDP-alpha-D-mannose + alpha-L-rhamnosyl-(1->3)-alpha-D-galactosyl-1-diphospho-di-trans,octa-cis-undecaprenol [generic compartment 1]. Genes: rfbU. EC 2.4.1.378
- undecaprenyldiphospho-muramoylpentapeptide beta-N-acetylglucosaminyltransferase: UDP + di-trans,octa-cis-undecaprenyl diphospho-[N-acetyl-alpha-D-glucosaminyl-(1->4)]-N-acetyl-alpha-D-muramoyl-L-alanyl-D-glutamyl-meso-2,6-diaminopimeloyl-D-alanyl-D-alanine + H(+) <=> UDP-N-acetyl-alpha-D-glucosamine + di-trans,octa-cis-undecaprenyl diphospho-N-acetyl-alpha-D-muramoyl-L-alanyl-D-glutamyl-meso-2,6-diaminopimeloyl-D-alanyl-D-alanine [generic compartment 1]. Genes: murG. EC 2.4.1.227
- lipopolysaccharide N-acetylmannosaminouronosyltransferase: UDP + beta-D-ManNAcA-(1->4)-alpha-D-GlcNAc-di-trans,octa-cis-undecaprenyl diphosphate + H(+) <=> UDP-N-acetyl-alpha-D-mannosaminouronate + N-acetyl-alpha-D-glucosaminyl-di-trans,octa-cis-undecaprenyl diphosphate [generic compartment 1]. Genes: wecG. EC 2.4.1.180
- alpha,alpha-trehalose-phosphate synthase (UDP-forming): UDP + alpha,alpha-trehalose 6-phosphate + H(+) <=> D-glucose 6-phosphate + UDP-alpha-D-glucose [generic compartment 1]. Genes: otsA. EC 2.4.1.15
- uracil phosphoribosyltransferase: diphosphate + UMP <=> 5-phospho-alpha-D-ribose 1-diphosphate + uracil [generic compartment 1]. Genes: upp. EC 2.4.2.9
- lipid-A-disaccharide synthase: UDP + a lipid A disaccharide <=> a lipid X + a UDP-2-N,3-O-bis[(3R)-3-hydroxyacyl]-alpha-D-glucosamine [generic compartment 1]. Genes: lpxB. EC 2.4.1.182
- (Kdo)3-lipid IVA (2-4) 3-deoxy-D-manno-octulosonic acid transferase: CMP + an alpha-Kdo-(2->4)-alpha-Kdo-(2->4)-alpha-Kdo-(2->6)-lipid IVA <=> an alpha-Kdo-(2->4)-alpha-Kdo-(2->6)-lipid IVA + CMP-3-deoxy-beta-D-manno-octulosonate [generic compartment 1]. Genes: rfaZ. EC 2.4.99.15
- lipopolysaccharide heptosyltransferase I: ADP-L-glycero-beta-D-manno-heptose + an alpha-Kdo-(2->4)-alpha-Kdo-(2->6)-lipid A <=> ADP + an L-alpha-D-Hep-(1->5)-[alpha-Kdo-(2->4)]-alpha-Kdo-(2->6)-lipid A [generic compartment 1]. Genes: rfaC. EC 2.4.99.23
- lipopolysaccharide heptosyltransferase II: ADP-L-glycero-beta-D-manno-heptose + an L-alpha-D-Hep-(1->5)-[alpha-Kdo-(2->4)]-alpha-Kdo-(2->6)-lipid A <=> ADP + an L-alpha-D-Hep-(1->3)-L-alpha-D-Hep-(1->5)-[alpha-Kdo-(2->4)]-alpha-Kdo-(2->6)-lipid A [generic compartment 1]. Genes: rfaF. EC 2.4.99.24
